PpGpp biosynthesis in Thiothrix caldifontis

Class: Purine metabolism. Proteins placed by automatic annotation (unreviewed entries).

Sub-pathway: ppGpp from GDP
Step 1 of 1: guanosine-3',5'-bis(diphosphate) 3'-diphosphatase (EC 3.1.7.2). Genes: SAMN05660964_02790 (A0A1H4F1G8)
  guanosine 3',5'-bis(diphosphate) + H2O = GDP + diphosphate + H(+) [RHEA:14253]
